Mevalonate pathway

Organism: Cynara cardunculus var. scolymus
Source: Plant Reactome R-CCD-1119615; GO: isoprenoid biosynthetic process (GO:0008299)

Inferred computationally, by protein orthology, from the curated rice pathway; names of forms and residue numbers follow that pathway's proteins.

Part of: Secondary metabolism

Steps, following the curated links (steps without a link are placed after those that make their inputs):

Step 1. Acetyl-CoA C-acetyltransferase
Reaction: 2 Ac-CoA => ACA-CoA + CoA-SH
Location: cytosol
Enzyme or catalyst: Homologues of acetyl-CoA acetyltransferase (LOC_OS09G07830.1), acetyl-CoA C-acetyltransferase activity (EC 2.3.1.9)
Where:
  Ac-CoA = acetyl-CoA(4-)
  ACA-CoA = acetoacetyl-CoA(4-)
  CoA-SH = coenzyme A(4-)
  Homologues of acetyl-CoA acetyltransferase (LOC_OS09G07830.1) = any of Ccrd_026674, Ccrd_010985, Ccrd_004772
Next: step 2

Step 2. Hydroxymethylglutaryl-CoA synthase
Reaction: ACA-CoA + Ac-CoA + H2O => bHMG-CoA + CoA-SH
Location: cytosol
Enzyme or catalyst: Homologues of hydroxymethylglutaryl-CoA synthase (LOC_OS03G02710.1), hydroxymethylglutaryl-CoA synthase activity (EC 2.3.3.10)
Where:
  bHMG-CoA = (3S)-3-hydroxy-3-methylglutaryl-CoA(5-)
  Homologues of hydroxymethylglutaryl-CoA synthase (LOC_OS03G02710.1) = any of Ccrd_007937, Ccrd_002480
Next: step 3

Step 3. Hydroxymethylglutaryl-CoA reductase (NADPH)
Reaction: bHMG-CoA + 2 NADPH => CoA-SH + 2 NADP+ + (R)-mevalonate
Location: cytosol
Enzyme or catalyst: hydroxymethylglutaryl-CoA reductase, hydroxymethylglutaryl-CoA reductase (NADPH) activity (EC 1.1.1.34)
Where:
  (R)-mevalonate = mevalonic acid
  hydroxymethylglutaryl-CoA reductase = any of Homologues of 3-hydroxy-3-methylglutaryl-coenzyme A reductase (LOC_OS08G40180.1), Homologues of 3-hydroxy-3-methylglutaryl-coenzyme A reductase (LOC_OS02G48330.1), Homologues of 3-hydroxy-3-methylglutaryl-coenzyme A reductase (LOC_OS09G31970.1)
  Homologues of 3-hydroxy-3-methylglutaryl-coenzyme A reductase (LOC_OS08G40180.1) = any of Ccrd_018741, Ccrd_025668, Ccrd_001295, Ccrd_017512, Ccrd_015048, Ccrd_016522, Ccrd_012917, Ccrd_017513, Ccrd_014104, Ccrd_017544
  Homologues of 3-hydroxy-3-methylglutaryl-coenzyme A reductase (LOC_OS02G48330.1) = any of Ccrd_018741, Ccrd_001295, Ccrd_014104
  Homologues of 3-hydroxy-3-methylglutaryl-coenzyme A reductase (LOC_OS09G31970.1) = any of Ccrd_018741, Ccrd_001295, Ccrd_017512, Ccrd_016522, Ccrd_015048, Ccrd_012917, Ccrd_017513, Ccrd_014104, Ccrd_017544
Next: step 4

Step 4. mevalonate kinase
Reaction: (R)-mevalonate + ATP => MVA5P + ADP
Location: cytosol
Enzyme or catalyst: Ccrd_005793, mevalonate kinase activity (EC 2.7.1.36)
Where:
  MVA5P = (R)-5-phosphonatomevalonate(3-)

Step 5. diphosphomevalonate decarboxylase
Reaction: MVA5PP + ATP => Pi + CO2 + ADP + IPPP
Location: cytosol
Enzyme or catalyst: Homologues of GHMP kinases ATP-binding protein (LOC_OS02G01920.1), diphosphomevalonate decarboxylase activity (EC 4.1.1.33)
Where:
  MVA5PP = (R)-5-diphosphonatomevalonate(4-)
  IPPP = isopentenyl diphosphate(3-)
  Homologues of GHMP kinases ATP-binding protein (LOC_OS02G01920.1) = any of Ccrd_011989, Ccrd_014205
Leads on, in another pathway, to: Isopentenyl-diphosphate delta-isomerase (in Methylerythritol phosphate pathway)

Step 6. isopentenyl-diphosphate delta-isomerase
Reaction: IPPP => DMAPP
Location: plastid stroma
Enzyme or catalyst: Ccrd_013700, isopentenyl-diphosphate delta-isomerase activity (EC 5.3.3.2)
Where:
  DMAPP = prenyl diphosphate
Follows, from another pathway: 1-hydroxy-2-methyl-2-(E)-butenyl 4-diphosphate+NAD(P)H+H+->delta3-isopentenyl-PP+NAD(P)++H2O (in Methylerythritol phosphate pathway)

Members (19): Ccrd_001295, Ccrd_002480, Ccrd_004772, Ccrd_005793, Ccrd_007937, Ccrd_010985, Ccrd_011989, Ccrd_012917, Ccrd_013700, Ccrd_014104, Ccrd_014205, Ccrd_015048, Ccrd_016522, Ccrd_017512, Ccrd_017513, Ccrd_017544, Ccrd_018741, Ccrd_025668, Ccrd_026674